GDP-L-fucose biosynthesis via de novo pathway in Rhodopirellula bahusiensis

Class: Nucleotide-sugar biosynthesis. Proteins placed by automatic annotation (unreviewed entries).

Sub-pathway: GDP-L-fucose from GDP-alpha-D-mannose
Step 2 of 2: GDP-L-fucose synthase (EC 1.1.1.271). Genes: fcl (CEE69_29515, A0A2G1VY63), fcl (CEE69_10905, A0A2G1W900)
  GDP-beta-L-fucose + NADP(+) = GDP-4-dehydro-alpha-D-rhamnose + NADPH + H(+) [RHEA:18885]
